Protein homeostasis > proteolysis
Tripterygium wilfordii, MapMan bin assignment (PLAZA 5.0)

Identifier: 19.4
Parent bin: Protein homeostasis
Child terms with annotated genes: Protein homeostasis > proteolysis > cysteine-type peptidase activities (68); Protein homeostasis > proteolysis > serine-type peptidase activities (247); Protein homeostasis > proteolysis > aspartic-type peptidase activities (160); Protein homeostasis > proteolysis > threonine-type peptidase activities (2); Protein homeostasis > proteolysis > metallopeptidase activities (79); Protein homeostasis > proteolysis > protease inhibitor activities (21)

Protein homeostasis > proteolysis > cysteine-type peptidase activities (68):
TWI63G1226, TWI39G0825, TWI56G0661, TWI36G1683, TWI38G1701, TWI31G0703, TWI34G0023, TWI31G0989, TWI56G0934, TWI32G1074, TWI79G1073, TWI79G1151, TWI38G0526, TWI14G0902, TWI59G0682, TWI18G0613, TWI38G0041, TWI32G1286, TWI34G1889, TWI53G0137, TWI18G0457, TWI39G0643, TWI75G0216, TWI63G0960, TWI59G1042,
TWI36G1488, TWI63G0577, TWI12G0013, TWI38G1759, TWI18G0276, TWI12G1292, TWI56G1466, TWI56G0215, TWI63G0238, TWI18G0296, TWI81G0959, TWI38G1148, TWI14G0098, TWI79G0091, TWI23G0544, TWI18G0806, TWI36G0283, TWI75G1539, TWI34G1745, TWI23G0935, TWI14G1084, TWI56G0841, TWI56G1302, TWI59G0441, TWI36G1716,
TWI34G0434, TWI38G1225, TWI12G1253, TWI59G0497, TWI31G1423, TWI36G1342, TWI31G0512, TWI18G0775, TWI63G0484, TWI12G0675, TWI63G1396, TWI59G0860, TWI23G1314, TWI79G1585, TWI36G0865, TWI63G0652, TWI73G1090, TWI31G1114

Protein homeostasis > proteolysis > serine-type peptidase activities (247):
TWI09G0133, TWI09G0138, TWI09G0173, TWI09G0551, TWI09G0620, TWI09G0831, TWI09G0866, TWI09G1054, TWI09G1064, TWI09G1214, TWI09G1299, TWI09G1344, TWI09G1393, TWI09G1415, TWI09G1466, TWI12G0067, TWI12G0218, TWI12G0437, TWI12G0439, TWI12G0716, TWI12G0735, TWI12G0899, TWI12G1134, TWI12G1204, TWI12G1284,
TWI12G1447, TWI13G0013, TWI14G0307, TWI14G0367, TWI14G0542, TWI14G0588, TWI14G0648, TWI14G0684, TWI14G0828, TWI14G0876, TWI14G0892, TWI14G0893, TWI14G1031, TWI14G1372, TWI15G0378, TWI15G0588, TWI15G0762, TWI15G1057, TWI15G1135, TWI15G1185, TWI15G1210, TWI18G0165, TWI18G0427, TWI18G0635, TWI18G0643,
TWI18G0867, TWI18G1107, TWI18G1437, TWI23G0108, TWI23G0142, TWI23G0247, TWI23G0267, TWI23G0397, TWI23G0413, TWI23G0586, TWI23G0602, TWI23G0613, TWI23G1277, TWI31G0050, TWI31G0286, TWI31G0499, TWI31G0653, TWI31G0690, TWI31G0696, TWI31G0824, TWI31G0948, TWI31G1311, TWI32G0041, TWI32G0290, TWI32G0364,
TWI32G0401, TWI32G0664, TWI32G0701, TWI32G0908, TWI32G1193, TWI34G0363, TWI34G0403, TWI34G0631, TWI34G1287, TWI34G1472, TWI34G1497, TWI34G1724, TWI36G0112, TWI36G0165, TWI36G0307, TWI36G0530, TWI36G0565, TWI36G0841, TWI36G1162, TWI36G1267, TWI36G1292, TWI36G1482, TWI36G1638, TWI38G0330, TWI38G0661,
TWI38G0685, TWI38G0988, TWI38G1306, TWI38G1358, TWI38G1476, TWI38G1495, TWI38G1551, TWI38G1705, TWI38G1732, TWI38G2062, TWI38G2104, TWI38G2203, TWI39G0171, TWI39G0242, TWI39G0477, TWI39G0651, TWI39G0664, TWI39G0762, TWI39G0834, TWI39G0843, TWI39G0848, TWI39G0870, TWI39G0911, TWI39G1267, TWI39G1280,
TWI39G1299, TWI53G0561, TWI53G0703, TWI53G0919, TWI53G1254, TWI53G1446, TWI53G1499, TWI53G1596, TWI53G1634, TWI53G1784, TWI53G1785, TWI53G1870, TWI56G0067, TWI56G0078, TWI56G0159, TWI56G0248, TWI56G0558, TWI56G0682, TWI56G0899, TWI56G0958, TWI56G1008, TWI56G1076, TWI56G1083, TWI56G1281, TWI59G0112,
TWI59G0243, TWI59G0288, TWI59G0313, TWI59G0318, TWI59G0568, TWI59G0631, TWI59G0892, TWI59G0970, TWI59G1104, TWI59G1302, TWI59G1312, TWI59G1363, TWI59G1420, TWI60G0220, TWI60G0247, TWI60G0837, TWI60G0909, TWI60G1324, TWI60G1701, TWI63G0012, TWI63G0225, TWI63G0444, TWI63G0513, TWI63G0598, TWI63G0718,
TWI63G1227, TWI63G1539, TWI63G1777, TWI73G0055, TWI73G0148, TWI73G0458, TWI73G0874, TWI73G1137, TWI73G1264, TWI74G0095, TWI74G0384, TWI74G0390, TWI74G0722, TWI74G0751, TWI74G0782, TWI74G0803, TWI74G0918, TWI74G0920, TWI74G1384, TWI74G1398, TWI74G1405, TWI74G1416, TWI74G1589, TWI74G1665, TWI75G0096,
TWI75G0234, TWI75G0400, TWI75G0413, TWI75G0518, TWI75G0802, TWI75G0978, TWI75G1260, TWI75G1411, TWI75G1592, TWI75G1815, TWI77G0049, TWI77G0114, TWI77G0136, TWI77G0289, TWI77G0408, TWI77G0707, TWI77G0846, TWI79G0094, TWI79G0122, TWI79G0367, TWI79G0377, TWI79G0548, TWI79G0553, TWI79G0554, TWI79G0957,
TWI79G0968, TWI79G1053, TWI79G1058, TWI79G1105, TWI79G1357, TWI79G1385, TWI79G1544, TWI79G1566, TWI79G1785, TWI81G0058, TWI81G0201, TWI81G0217, TWI81G0340, TWI81G0382, TWI81G0412, TWI81G0720, TWI81G0811, TWI81G0840, TWI81G0842, TWI81G0851, TWI81G0864, TWI81G0936

Protein homeostasis > proteolysis > aspartic-type peptidase activities (160):
TWI79G1719 TWI18G0908 TWI79G0813 TWI14G0655 TWI38G0430 TWI39G1052 TWI34G0115 TWI60G0119 TWI32G0081 TWI39G0246 TWI56G0360 TWI38G1156 TWI12G0734 TWI34G0411 TWI63G0446 TWI60G0424 TWI79G0345 TWI09G1403 TWI31G0532 TWI60G0443 TWI73G1054 TWI14G0691 TWI63G0926 TWI63G1754 TWI60G1008
TWI73G0264 TWI60G0177 TWI60G0200 TWI38G0310 TWI38G0986 TWI77G1025 TWI79G1070 TWI15G0092 TWI09G0104 TWI79G0552 TWI79G0780 TWI15G0434 TWI74G1232 TWI79G0613 TWI34G1678 TWI60G0330 TWI60G0430 TWI14G0120 TWI60G1079 TWI15G0299 TWI32G0816 TWI77G0880 TWI74G0045 TWI79G1776 TWI79G0351
TWI34G0042 TWI39G1266 TWI59G1215 TWI79G0202 TWI12G1058 TWI38G1847 TWI60G1565 TWI60G0472 TWI39G0882 TWI79G0249 TWI34G0803 TWI38G2128 TWI75G0268 TWI15G0062 TWI38G2311 TWI38G2386 TWI34G1805 TWI38G0933 TWI74G1280 TWI73G0400 TWI38G0488 TWI75G0362 TWI74G1181 TWI34G1155 TWI38G0709
TWI79G0797 TWI56G0957 TWI75G0065 TWI79G1679 TWI39G1166 TWI56G0077 TWI79G1497 TWI53G1122 TWI60G1647 TWI38G2337 TWI15G1009 TWI74G0713 TWI38G1459 TWI53G1496 TWI77G0672 TWI81G0206 TWI73G0737 TWI32G0984 TWI12G0157 TWI73G1193 TWI38G1820 TWI15G1117 TWI79G1338 TWI15G0623 TWI32G0200
TWI09G0194 TWI32G0879 TWI56G0798 TWI79G1215 TWI32G0043 TWI81G0485 TWI34G1298 TWI38G1466 TWI60G1618 TWI39G0713 TWI59G1366 TWI79G0657 TWI39G0595 TWI15G0795 TWI34G1643 TWI39G0996 TWI81G0952 TWI38G1295 TWI79G0600 TWI38G1328 TWI75G0767 TWI15G0171 TWI75G1688 TWI79G0398 TWI73G0610
TWI81G0311 TWI32G1186 TWI15G0243 TWI34G0337 TWI15G1047 TWI32G1092 TWI36G0463 TWI15G0936 TWI31G0581 TWI77G0474 TWI63G1832 TWI15G0292 TWI38G1106 TWI59G0425 TWI53G0464 TWI38G1351 TWI15G1049 TWI75G1458 TWI15G0250 TWI79G1753 TWI15G1194 TWI15G0567 TWI53G0665 TWI79G1199 TWI31G0921
TWI53G0009 TWI77G0129 TWI77G0490 TWI79G0433 TWI32G0861 TWI32G0630 TWI74G0114 TWI36G0202 TWI15G1161 TWI15G0902

Protein homeostasis > proteolysis > threonine-type peptidase activities (2):
TWI32G0441, TWI74G1427

Protein homeostasis > proteolysis > metallopeptidase activities (79):
- TWI36G0373
- TWI75G0054
- TWI38G1612
- TWI75G0601
- TWI56G1240
- TWI12G0176
- TWI56G0465
- TWI56G0671
- TWI31G0541
- TWI56G0452
- TWI12G0624
- TWI63G1705
- TWI75G1323
- TWI53G1123
- TWI23G0886
- TWI15G1196
- TWI75G1727
- TWI39G1061
- TWI63G0691
- TWI74G0890
- TWI60G0456
- TWI34G1068
- TWI56G1125
- TWI56G1311
- TWI31G1099
- TWI34G1632
- TWI32G1095
- TWI34G0551
- TWI79G0222
- TWI79G1750
- TWI23G1278
- TWI56G0893
- TWI56G0741
- TWI56G1398
- TWI63G1589
- TWI60G1097
- TWI56G0616
- TWI34G0559
- TWI79G0215
- TWI79G0952
- TWI34G0884
- TWI23G1254
- TWI14G0591
- TWI56G0419
- TWI36G0093
- TWI14G0834
- TWI31G1224
- TWI23G1106
- TWI31G1428
- TWI59G0695
- TWI56G1216
- TWI60G1059
- TWI74G0125
- TWI60G0271
- TWI74G0219
- TWI12G1285
- TWI77G0852
- TWI77G0616
- TWI38G1828
- TWI59G0450
- TWI34G1426
- TWI31G0663
- TWI38G2347
- TWI74G0588
- TWI39G0839
- TWI74G0246
- TWI36G0239
- TWI81G0748
- TWI56G0898
- TWI32G0530
- TWI09G0767
- TWI56G1219
- TWI23G0697
- TWI38G0004
- TWI18G1226
- TWI56G0714
- TWI39G0365
- TWI14G0338
- TWI75G0249

Protein homeostasis > proteolysis > protease inhibitor activities (21):
TWI09G0077 TWI09G1179 TWI12G0051 TWI15G0556 TWI15G1241 TWI18G1440 TWI32G0636 TWI32G1004 TWI34G0474 TWI36G0077 TWI38G0807 TWI38G1094 TWI38G1437 TWI53G0432 TWI59G0838 TWI63G0767 TWI63G1775 TWI73G0762 TWI74G0823 TWI74G1216 TWI79G0790
